Organism: Vibrio ishigakensis. Proteins placed by automatic annotation (unreviewed entries).

Sub-pathway: isocitrate from oxaloacetate
Step 1 of 2: citrate synthase (unknown stereospecificity) (EC 2.3.3.16); citrate (Si)-synthase (EC 2.3.3.1). Genes: JCM19231_1178 (A0A0B8NYT7)
  oxaloacetate + acetyl-CoA + H2O = citrate + CoA + H(+) [RHEA:16845]
Step 1 of 2: citrate synthase (unknown stereospecificity) (EC 2.3.3.16); citrate (Si)-synthase (EC 2.3.3.1); 2-methylcitrate synthase (EC 2.3.3.5). Genes: JCM19231_3227 (A0A0B8NTA2)
  oxaloacetate + acetyl-CoA + H2O = citrate + CoA + H(+) [RHEA:16845]
  propanoyl-CoA + oxaloacetate + H2O = (2S,3S)-2-methylcitrate + CoA + H(+) [RHEA:23780]
Step 2 of 2: aconitate hydratase (EC 4.2.1.3); 2-methylisocitrate dehydratase (EC 4.2.1.99). Genes: JCM19231_5666 (A0A0B8NZ71)
  citrate = D-threo-isocitrate [RHEA:10336]
  (2S,3R)-3-hydroxybutane-1,2,3-tricarboxylate = 2-methyl-cis-aconitate + H2O [RHEA:17941]

Sub-pathway: succinate from succinyl-CoA (ligase route)
Step 1 of 1: succinate--CoA ligase (ADP-forming) (EC 6.2.1.5); succinate--CoA ligase (GDP-forming) (EC 6.2.1.4). Genes: sucC (JCM19231_2936, A0A0B8NXZ0), sucD (JCM19231_2937, A0A0B8P3E5)
  succinate + ATP + CoA = succinyl-CoA + ADP + phosphate [RHEA:17661]
  GTP + succinate + CoA = succinyl-CoA + GDP + phosphate [RHEA:22120]

Not placed at a step:
Other members. Genes: JCM19231_2928 (A0A0B8NNI4)

Pathway: tricarboxylic acid cycle (carbohydrate metabolism) in Vibrio ishigakensis.
